# Paraburkholderia sp. PREW-6R

Carbohydrate-active enzymes of this genome, by CAZy family (locus or protein name [GenBank protein]).
Taxonomy ID: 3141544
Lineage: cellular organisms; Bacteria; Pseudomonadati; Pseudomonadota; Betaproteobacteria; Burkholderiales; Burkholderiaceae; Paraburkholderia; unclassified Paraburkholderia
Glycoside Hydrolases (GH) in 43 proteins; GlycosylTransferases (GT) in 82 proteins; Carbohydrate Esterases (CE) in 4 proteins; Carbohydrate-Binding Modules (CBM) in 9 proteins

GH1 (1): AAGS40_21870 [XAP87788.1]
GH2 (1): AAGS40_03060 [XAP86465.1]
GH3 (1): AAGS40_10350 (NagZ) [XAP84979.1]
GH8 (1): AAGS40_21675 (BcsZ) [XAP87749.1]
GH13 (2): AAGS40_24010 (TreS) [XAP88191.1]; AAGS40_24035 (TreY) [XAP88196.1]
GH15 (3): AAGS40_28695 [XAP89579.1]; AAGS40_04145 [XAP86665.1]; AAGS40_07065 [XAP87199.1]
GH19 (1): AAGS40_14240 [XAP85688.1]
GH23 (4): AAGS40_14340 [XAP85708.1]; AAGS40_24290 [XAP88247.1]; AAGS40_11315 [XAP85152.1]; AAGS40_14155 [XAP85673.1]
GH23+CBM50+CBM50 (1): AAGS40_10185 [XAP84952.1]
GH27+CBM51 (1): AAGS40_07295 [XAP87244.1]
GH28 (1): AAGS40_27750 [XAP89403.1]
GH35 (1): AAGS40_28005 [XAP89449.1]
GH37 (2): AAGS40_28815 (TreA) [XAP89601.1]; AAGS40_18935 (TreA) [XAP88981.1]
GH39 (1): AAGS40_03140 [XAP86480.1]
GH42 (2): AAGS40_28010 [XAP89450.1]; AAGS40_17750 [XAP89253.1]
GH73 (2): AAGS40_23145 [XAP88029.1]; AAGS40_14570 (FlgJ) [XAP85751.1]
GH77 (1): AAGS40_24030 (MalQ) [XAP88195.1]
GH102 (1): AAGS40_13145 [XAP85490.1]
GH103 (1): AAGS40_10805 (MltB) [XAP85062.1]
GH133 (1): AAGS40_15685 [XAP88389.1]
GH166+CE21 (1): AAGS40_18715 [XAP88942.1]
GH176 (1): AAGS40_18580 [XAP88918.1]
GHnc (6): AAGS40_22115 [XAP87834.1]; AAGS40_00030 [XAP85895.1]; AAGS40_15690 [XAP88390.1]; AAGS40_22395 [XAP87887.1]; AAGS40_02740 [XAP86405.1]; AAGS40_06905 (MltG) [XAP87170.1]
GHnc+GH13 (1): AAGS40_24005 [XAP88190.1]
GT2 (19): AAGS40_03180 [XAP86487.1]; AAGS40_07185 [XAP87222.1]; AAGS40_06315 [XAP87058.1]; AAGS40_04230 [XAP87296.1]; AAGS40_22805 [XAP87964.1]; AAGS40_22580 [XAP87921.1]; AAGS40_05950 [XAP86992.1]; AAGS40_03125 [XAP86477.1]; AAGS40_04250 [XAP86685.1]; AAGS40_07655 [XAP84493.1]; AAGS40_12485 [XAP85369.1]; AAGS40_15435 [XAP88343.1]; AAGS40_15635 [XAP88379.1]; AAGS40_21665 (BcsA) [XAP87747.1]; AAGS40_04220 [XAP86680.1]; AAGS40_22835 [XAP89206.1]; AAGS40_11115 [XAP85119.1]; AAGS40_03120 [XAP86476.1]; AAGS40_18160 [XAP88839.1]
GT4 (30): AAGS40_03020 [XAP86457.1]; AAGS40_02975 [XAP87282.1]; AAGS40_03165 [XAP86484.1]; AAGS40_03000 [XAP86453.1]; AAGS40_02720 [XAP86401.1]; AAGS40_04515 [XAP86734.1]; AAGS40_06950 [XAP87177.1]; AAGS40_05935 [XAP86989.1]; AAGS40_03015 [XAP86456.1]; AAGS40_02780 [XAP86412.1]; AAGS40_03155 [XAP86483.1]; AAGS40_22415 [XAP87891.1]; AAGS40_03005 [XAP86454.1]; AAGS40_02980 [XAP86449.1]; AAGS40_22845 [XAP87970.1]; AAGS40_14735 [XAP85784.1]; AAGS40_02805 [XAP86417.1]; AAGS40_22815 [XAP87966.1]; AAGS40_02830 [XAP86422.1]; AAGS40_22590 [XAP87923.1]; AAGS40_02990 [XAP86451.1]; AAGS40_04235 [XAP86682.1]; AAGS40_22570 [XAP87919.1]; AAGS40_09540 [XAP87350.1]; AAGS40_10230 [XAP84960.1]; AAGS40_03160 [XAP87284.1]; AAGS40_02785 [XAP86413.1]; AAGS40_03175 [XAP86486.1]; AAGS40_18690 (PelF) [XAP89269.1]; AAGS40_02995 [XAP86452.1]
GT5 (2): AAGS40_19180 (GlgA) [XAP89027.1]; AAGS40_05395 (GlgA) [XAP86894.1]
GT9 (6): AAGS40_22840 [XAP89207.1]; AAGS40_03195 (WaaC) [XAP86490.1]; AAGS40_12065 (WaaF) [XAP85293.1]; AAGS40_03720 (WaaC) [XAP86586.1]; AAGS40_17825 [XAP88777.1]; AAGS40_22825 (WaaF) [XAP87968.1]
GT19 (1): AAGS40_08260 (LpxB) [XAP84608.1]
GT20 (3): AAGS40_03925 (OtsA) [XAP86623.1]; AAGS40_10240 (OtsA) [XAP84962.1]; AAGS40_06945 (OtsA) [XAP87176.1]
GT21 (2): AAGS40_07580 (HpnI) [XAP84479.1]; AAGS40_07555 (HpnI) [XAP84474.1]
GT28 (1): AAGS40_13015 (MurG) [XAP85469.1]
GT30 (1): AAGS40_03205 (WaaA) [XAP86492.1]
GT35 (1): AAGS40_22190 [XAP87848.1]
GT41 (4): AAGS40_09400 [XAP84813.1]; AAGS40_03505 [XAP86546.1]; AAGS40_14810 [XAP85799.1]; AAGS40_29695 [XAP90367.1]
GT51 (4): AAGS40_07945 [XAP84547.1]; AAGS40_07055 [XAP87197.1]; AAGS40_12730 (MtgA) [XAP85414.1]; AAGS40_13680 [XAP85589.1]
GT83 (1): AAGS40_06330 [XAP87061.1]
GT104 (1): AAGS40_10325 (EarP) [XAP84974.1]
GT119 (2): AAGS40_00445 (RodA) [XAP85972.1]; AAGS40_13020 (FtsW) [XAP85470.1]
GT121 (1): AAGS40_04245 [XAP86684.1]
GTnc (3): AAGS40_02820 [XAP86420.1]; AAGS40_05200 [XAP86859.1]; AAGS40_07470 [XAP84459.1]
CE4 (1): AAGS40_08095 (PuuE) [XAP84576.1]
CE9 (1): AAGS40_01570 (NagA) [XAP86183.1]
CE11 (1): AAGS40_12980 (LpxC) [XAP85462.1]
CBM48+GH13 (4): AAGS40_19310 (GlgX) [XAP89052.1]; AAGS40_24020 (GlgX) [XAP88193.1]; AAGS40_24015 (GlgB) [XAP88192.1]; AAGS40_24025 (TreZ) [XAP88194.1]
CBM50 (3): AAGS40_10035 [XAP84923.1]; AAGS40_06495 [XAP87092.1]; AAGS40_22205 [XAP87850.1]